Organism: Halalkalibacter krulwichiae AM31D, genome GCF_002109385.1 (Bacilli); 6 of 12 orthologous groups of one pathway present.

- MenH, 2-succinyl-6-hydroxy-2,4-cyclohexadiene-1-carboxylate synthase (COG0596; EC 4.2.99.20): BkAM31D_RS01065 (WP_066159333.1, 283 aa), BkAM31D_RS07715 (WP_066152327.1, 298 aa), BkAM31D_RS07920 (WP_066152219.1, 273 aa), BkAM31D_RS09270 (WP_066151770.1, 282 aa), BkAM31D_RS17640 (WP_066159007.1, 274 aa), BkAM31D_RS19985 (WP_235820505.1, 245 aa), BkAM31D_RS21245 (WP_066160203.1, 241 aa), BkAM31D_RS22705 (WP_066155023.1, 258 aa)
- MenE/FadK, O-succinylbenzoic acid-CoA ligase (COG0318; EC 6.2.1.26): BkAM31D_RS02600 (WP_066158036.1, 527 aa), BkAM31D_RS06945 (WP_218970370.1, 458 aa), BkAM31D_RS08040 (WP_066152169.1, 524 aa), BkAM31D_RS08115 (WP_257391666.1, 130 aa), BkAM31D_RS08120 (WP_066152128.1, 528 aa), BkAM31D_RS16935 (WP_066153309.1, 568 aa), BkAM31D_RS16945 (WP_235820384.1, 570 aa)
- FadM, 1,4-dihydroxy-2-naphthoyl-CoA hydrolase (COG0824; EC 3.1.2.28): BkAM31D_RS02690 (WP_257391628.1, 138 aa), BkAM31D_RS06905 (WP_066160107.1, 132 aa), BkAM31D_RS07840 (WP_174521902.1, 141 aa), BkAM31D_RS12630 (WP_066149758.1, 138 aa), BkAM31D_RS16870 (WP_066153268.1, 150 aa), BkAM31D_RS21450 (WP_066158829.1, 138 aa)
- MqnA, Chorismate dehydratase (COG1427; EC 4.2.1.151): BkAM31D_RS10080 (WP_066151510.1, 283 aa)
- Add, 6-amino-6-deoxyfutalosine deaminase (COG1816; EC 3.5.4.40): BkAM31D_RS21145 (WP_066160145.1, 331 aa)
- MtnN, Futalosine hydrolase (COG0775; EC 3.2.2.26): BkAM31D_RS01675 (WP_066158641.1, 220 aa), BkAM31D_RS17370 (WP_066153564.1, 231 aa)
Not found in this genome: MenF (COG1169), MenD (COG1165), MenC (COG1441), MenB (COG0447), MenA (COG1575), MqnD (COG2107)

Pathway or system: Menaquinone biosynthesis.
